Organism: Polynucleobacter arcticus. Proteins placed by automatic annotation (unreviewed entries).

Member: chorismate lyase (EC 4.1.3.40). Genes: ubiC (DN92_02490, A0A6M9PMJ7)
  chorismate = 4-hydroxybenzoate + pyruvate [RHEA:16505]
Member: 4-hydroxybenzoate polyprenyltransferase (EC 2.5.1.39). Genes: ubiA (DN92_09200, A0A6M9PP79)
  all-trans-octaprenyl diphosphate + 4-hydroxybenzoate = 4-hydroxy-3-(all-trans-octaprenyl)benzoate + diphosphate [RHEA:27782]
Member: 2-methoxy-6-polyprenyl-1,4-benzoquinol methylase (EC 2.1.1.201); demethylmenaquinone methyltransferase (EC 2.1.1.163). Genes: ubiE (DN92_09670, A0A6M9PMY2)
  a 2-methoxy-6-(all-trans-polyprenyl)benzene-1,4-diol + S-adenosyl-L-methionine = a 5-methoxy-2-methyl-3-(all-trans-polyprenyl)benzene-1,4-diol + S-adenosyl-L-homocysteine + H(+) [RHEA:28286]
  a 2-demethylmenaquinol + S-adenosyl-L-methionine = a menaquinol + S-adenosyl-L-homocysteine + H(+) [RHEA:42640]
Member: 3-demethylubiquinol 3-O-methyltransferase (EC 2.1.1.64); 2-polyprenyl-6-hydroxyphenol methylase (EC 2.1.1.222). Genes: ubiG (DN92_08285, A0A6M9PYH7)
  a 3-demethylubiquinol + S-adenosyl-L-methionine = a ubiquinol + S-adenosyl-L-homocysteine + H(+) [RHEA:44380]
  a 3-(all-trans-polyprenyl)benzene-1,2-diol + S-adenosyl-L-methionine = a 2-methoxy-6-(all-trans-polyprenyl)phenol + S-adenosyl-L-homocysteine + H(+) [RHEA:31411]
Member: 3-demethoxyubiquinol 3-hydroxylase (EC 1.14.99.60). Genes: coq7 (DN92_00810, A0A6M9PLU2)
  a 5-methoxy-2-methyl-3-(all-trans-polyprenyl)benzene-1,4-diol + AH2 + O2 = a 3-demethylubiquinol + A + H2O [RHEA:50908]
Other members. Genes: ubiJ (DN92_09660, A0A6M9PEU4), DN92_00725 (A0A6M9PGV7), DN92_09550 (A0A6M9PL69), DN92_09655 (A0A6M9PL91), ubiK (DN92_09985, A0A6M9PLF5)

Pathway: ubiquinone biosynthesis (cofactor biosynthesis) in Polynucleobacter arcticus.
